Organism: Rhodospirillum rubrum ATCC 11170, genome GCF_000013085.1 (Alphaproteobacteria); 4 of 4 orthologous groups of one pathway present.

- SerA, Phosphoglycerate dehydrogenase (COG0111; EC 1.1.1.95): RRU_RS10380 (WP_011389755.1, 307 aa), RRU_RS12705 (WP_014626385.1, 413 aa)
- SerC, Phosphoserine aminotransferase (COG1932; EC 2.6.1.52): RRU_RS05760 (WP_011388859.1, 384 aa)
- SerB, Phosphoserine phosphatase (COG0560; EC 3.1.3.3): RRU_RS02450 (WP_011388224.1, 299 aa)
- GlyA, Glycine/serine hydroxymethyltransferase (COG0112; EC 2.1.2.1): RRU_RS05960 (WP_011388897.1, 434 aa), RRU_RS09490 (WP_011389580.1, 430 aa)

Pathway or system: Serine biosynthesis.
